EMBL GEMs Xylella taiwanensis PLS229: Threonine and Lysine Metabolism
Organism: Xylella taiwanensis PLS229
12 reactions and 13 genes.
The model file names no subsystems; reactions are grouped by the subsystem or pathway that their identifiers have in BiGG, VMH, KEGG or MetaCyc, so a group may be only a fragment of its pathway.

reaction | equation | compartment | EC | gene rule | PMID
ASPK: Aspartate kinase | L-Aspartate + ATP <=> 4-Phospho-L-aspartate + ADP | cytosol | 2.7.2.4 | PLS229_RS02615 or thrA | -
ASAD: Aspartate-semialdehyde dehydrogenase | L-Aspartate 4-semialdehyde + NADP+ + Phosphate <=> 4-Phospho-L-aspartate + H+ + NADPH | cytosol | 1.2.1.11 | PLS229_RS08610 | -
ATHRDHr: L-allo-threonine dehydrogenase | L-Allo-threonine + NADP+ <=> L-2-Amino-3-oxobutanoate + H+ + NADPH | cytosol | 1.1.1.381 | PLS229_RS00635 | -
HSDy: Homoserine dehydrogenase (NADPH) | L-Homoserine + NADP+ <=> L-Aspartate 4-semialdehyde + H+ + NADPH | cytosol | 1.1.1.3 | thrA | -
DHDPS: Dihydrodipicolinate synthase | L-Aspartate 4-semialdehyde + Pyruvate => 2,3-Dihydrodipicolinate + H+ + 2 H2O | cytosol | - | dapA | -
DHDPRy: Dihydrodipicolinate reductase (NADPH) | 2,3-Dihydrodipicolinate + H+ + NADPH => NADP+ + 2,3,4,5-Tetrahydrodipicolinate | cytosol | 1.3.1.26 | WP_038270886.1 | -
THDPS: Tetrahydrodipicolinate succinylase | H2O + Succinyl-CoA + 2,3,4,5-Tetrahydrodipicolinate => CoA + N-Succinyl-2-L-amino-6-oxoheptanedioate | cytosol | 2.3.1.117 | dapD | -
SDPTA: Succinyldiaminopimelate transaminase | 2-Oxoglutarate + N-Succinyl-LL-2,6-diaminoheptanedioate <=> L-Glutamate + N-Succinyl-2-L-amino-6-oxoheptanedioate | cytosol | 2.6.1.17 | PLS229_RS08335 | -
HSK: Homoserine kinase | ATP + L-Homoserine => ADP + H+ + O-Phospho-L-homoserine | cytosol | 2.7.1.39 | PLS229_RS07325 | -
THRS: Threonine synthase | H2O + O-Phospho-L-homoserine => Phosphate + L-Threonine | cytosol | 4.2.3.1 | thrC | -
SDPDS: Succinyl-diaminopimelate desuccinylase | H2O + N-Succinyl-LL-2,6-diaminoheptanedioate => LL-2,6-Diaminoheptanedioate + Succinate | cytosol | 3.5.1.18 | PLS229_RS09145 or dapE | -
DAPE: Diaminopimelate epimerase | LL-2,6-Diaminoheptanedioate <=> Meso-2,6-Diaminoheptanedioate | cytosol | 5.1.1.7 | dapF | -

Genes: PLS229_RS08610, PLS229_RS02615, thrA, PLS229_RS00635, dapF, WP_038270886.1, dapA, PLS229_RS07325, PLS229_RS09145, dapE, PLS229_RS08335, dapD, thrC